A KEGG organism pathway
Organism: Rathayibacter tritici (Prokaryotes > Bacteria > Actinomycetota > Rathayibacter)
Projected from a reference pathway through KEGG orthologs, so not all of it need apply to this organism.
Only part of this genome's gene assignments is listed here.

Reactions:
* Dolichyl phosphate D-mannose + [Protein]-L-serine => (Man)1 (Ser/Thr)1. Dolichyl phosphate D-mannose + [Protein]-L-serine <=> Dolichyl phosphate + G13027 (R07620, EC 2.4.1.109). Catalysed by dolichyl-phosphate-mannose-protein mannosyltransferase: A6122_0797.

Name of this pathway: Mannose type O-glycan biosynthesis - Rathayibacter tritici
KEGG pathway rtn00515
Class: Metabolism > Glycan biosynthesis and metabolism

Biosynthesis of mammalian O-mannosyl glycans is initiated by the transfer of mannose from mannose-P-Dol to serine or threonine residue, followed by extensions with N-acetylglucosamine (GlcNAc) and galactose (Gal) to generate core M1, M2 and M3 glycans. Core M1 and M2 glycans can then be further attached by fucose residues, sialic acid terminals and sulfatded glucuroinc acid terminals. Core M3 glycan is involved in the synthesis of alpha-dystroglycan, a heavily glycosylated protein found in muscle and brain tissues. Core M3 glycan contains a tandem repeat of ribitol 5-phosphate (Rbo5P) and -alpha3-GlcA-beta3-Xyl- repeating structures. Defects of genes encoding core glycans and modified core M3 glycans are associated with various congenital diseases, such as muscular dystrophies caused by reduced O-mannosylation of alpha-dystroglycan in skeletal muscles.
